Pantothenate and CoA biosynthesis - Streptomyces globosus
KEGG pathway sgz00770
Organism: Streptomyces globosus (Prokaryotes > Bacteria > Actinomycetota > Streptomyces)
The steps and any description are KEGG's general ones. This genome's genes are matched to them by orthology.
Class: Metabolism > Metabolism of cofactors and vitamins

Pantothenate biosynthesis, valine/L-aspartate => pantothenate (module M00119, complete in this genome)
(1) L-Valine <=> 3-Methyl-2-oxobutanoic acid. L-Valine + 2-Oxoglutarate <=> 3-Methyl-2-oxobutanoic acid + L-Glutamate (R01214, EC 2.6.1.42). Catalysed by branched-chain amino acid aminotransferase: C0216_06400, C0216_21130.
(2) 3-Methyl-2-oxobutanoic acid => 2-Dehydropantoate. 5,10-Methylenetetrahydrofolate + 3-Methyl-2-oxobutanoic acid + H2O <=> Tetrahydrofolate + 2-Dehydropantoate (R01226, EC 2.1.2.11). Catalysed by 3-methyl-2-oxobutanoate hydroxymethyltransferase: panB (C0216_24360).
(3) 2-Dehydropantoate <=> (R)-Pantoate. (R)-Pantoate + NADP+ <=> 2-Dehydropantoate + NADPH + H+ (R02472, EC 1.1.1.169). Catalysed by 2-dehydropantoate 2-reductase: C0216_09325.
(4) New starting compound: L-Aspartate => beta-Alanine. L-Aspartate <=> beta-Alanine + CO2 (R00489, EC 4.1.1.11). Catalysed by aspartate 1-decarboxylase: C0216_12405, C0216_31425.
(5) (R)-Pantoate + beta-Alanine => Pantothenate. ATP + (R)-Pantoate + beta-Alanine <=> AMP + Diphosphate + Pantothenate (R02473, EC 6.3.2.1). Catalysed by pantoate--beta-alanine ligase: C0216_01890.

Coenzyme A biosynthesis, pantothenate => CoA (module M00120, complete in this genome)
(1) Pantothenate => D-4'-Phosphopantothenate. ATP + Pantothenate <=> ADP + D-4'-Phosphopantothenate (R03018, EC 2.7.1.33). Catalysed by type I pantothenate kinase: C0216_03095; type III pantothenate kinase: C0216_01875.
(2) D-4'-Phosphopantothenate => (R)-4'-Phosphopantothenoyl-L-cysteine. CTP + D-4'-Phosphopantothenate + L-Cysteine <=> CMP + Diphosphate + (R)-4'-Phosphopantothenoyl-L-cysteine (R04231, EC 6.3.2.5). Catalysed by phosphopantothenoylcysteine decarboxylase / phosphopantothenate---cysteine ligase: coaBC (C0216_20775).
(3) (R)-4'-Phosphopantothenoyl-L-cysteine => Pantetheine 4'-phosphate. (R)-4'-Phosphopantothenoyl-L-cysteine <=> Pantetheine 4'-phosphate + CO2 (R03269, EC 4.1.1.36). Catalysed by phosphopantothenoylcysteine decarboxylase / phosphopantothenate---cysteine ligase: coaBC.
(4) Pantetheine 4'-phosphate <=> Dephospho-CoA. ATP + Pantetheine 4'-phosphate <=> Diphosphate + Dephospho-CoA (R03035, EC 2.7.7.3). Catalysed by pantetheine-phosphate adenylyltransferase: C0216_06625.
(5) Dephospho-CoA => CoA. ATP + Dephospho-CoA <=> ADP + CoA (R00130, EC 2.7.1.24). Catalysed by dephospho-CoA kinase: C0216_22955.

Further reactions
* 3-Aminopropanal => beta-Alanine. 3-Aminopropanal + NAD+ + H2O <=> beta-Alanine + NADH + H+ (R00904, EC 1.2.1.3). Catalysed by aldehyde dehydrogenase (NAD+): C0216_01695, C0216_03710, C0216_21910, C0216_24585.
* CoA + Apo-[acyl-carrier protein] => Acyl-carrier protein + Adenosine 3',5'-bisphosphate. CoA + Apo-[acyl-carrier protein] <=> Adenosine 3',5'-bisphosphate + Acyl-carrier protein (R01625, EC 2.7.8.7, 2.7.8.-). Catalysed by holo-[acyl-carrier protein] synthase: C0216_03110; 4'-phosphopantetheinyl transferase: C0216_12110, C0216_25985, C0216_31910.
* Pyruvate => (S)-2-Acetolactate. (S)-2-Acetolactate + CO2 <=> 2 Pyruvate (R00226, EC 2.2.1.6). Catalysed by acetolactate synthase I/II/III large subunit: C0216_06340, C0216_26115; acetolactate synthase I/III small subunit: C0216_06345.
* (S)-2-Acetolactate => (R)-2,3-Dihydroxy-3-methylbutanoate. (R)-2,3-Dihydroxy-3-methylbutanoate + NADP+ <=> (S)-2-Acetolactate + NADPH + H+ (R04439, EC 1.1.1.86). Catalysed by ketol-acid reductoisomerase: C0216_06350.
* (R)-2,3-Dihydroxy-3-methylbutanoate => 3-Methyl-2-oxobutanoic acid. (R)-2,3-Dihydroxy-3-methylbutanoate <=> 3-Methyl-2-oxobutanoic acid + H2O (R04441, EC 4.2.1.9). Catalysed by dihydroxy-acid dehydratase: C0216_02025.
* 5,6-Dihydrouracil => 3-Ureidopropionate. 5,6-Dihydrouracil + H2O <=> 3-Ureidopropionate (R02269, EC 3.5.2.2). Catalysed by dihydropyrimidinase: hydA (C0216_09855).
* 3-Ureidopropionate => beta-Alanine. 3-Ureidopropionate + H2O <=> beta-Alanine + CO2 + Ammonia (R00905, EC 3.5.1.6). Catalysed by beta-ureidopropionase: C0216_09845; beta-ureidopropionase / N-carbamoyl-L-amino-acid hydrolase: C0216_27245.
* Pantetheine => Pantetheine 4'-phosphate. ATP + Pantetheine <=> ADP + Pantetheine 4'-phosphate (R02971, EC 2.7.1.33). Catalysed by type I pantothenate kinase: C0216_03095; type III pantothenate kinase: C0216_01875.
* N-((R)-Pantothenoyl)-L-cysteine => (R)-4'-Phosphopantothenoyl-L-cysteine. ATP + N-((R)-Pantothenoyl)-L-cysteine <=> ADP + (R)-4'-Phosphopantothenoyl-L-cysteine (R04391, EC 2.7.1.33). Catalysed by type I pantothenate kinase: C0216_03095; type III pantothenate kinase: C0216_01875.

Modules complete in this genome
* Valine/isoleucine biosynthesis, pyruvate => valine / 2-oxobutanoate => isoleucine (M00019)
* Pantothenate biosynthesis, valine/L-aspartate => pantothenate (M00119)
* Coenzyme A biosynthesis, pantothenate => CoA (M00120)
